Phenylalanine metabolism in Campylobacter subantarcticus LMG 24377
Subsystem of AGORA2 Campylobacter subantarcticus LMG 24377, a genome-scale metabolic model of Campylobacter subantarcticus LMG 24377, version 2.01. It holds 12 reactions and 9 genes.

1. 3-deoxy-D-arabino-heptulosonate 7-phosphate synthetase (DDPA), EC 4.1.2.15
   D-Erythrose 4-phosphate + H2O + Phosphoenolpyruvate => 2-Dehydro-3-deoxy-D-arabino-heptonate 7-phosphate + phosphate  (cytosol)
   Genes: CSUB8523_RS06330

2. 3-dehydroquinate synthase (DHQS), EC 4.2.3.4
   2-Dehydro-3-deoxy-D-arabino-heptonate 7-phosphate => 3-Dehydroquinate + phosphate  (cytosol)
   Genes: CSUB8523_RS04170

3. 3-dehydroquinate dehydratase, irreversible (DHQTi), EC 4.2.1.10
   3-Dehydroquinate => 3-Dehydroshikimate + H2O  (cytosol)
   Genes: CSUB8523_RS01160

4. 3-Dehydroshikimate hydro-lyase (DHSKDH), EC 4.2.1.118
   3-Dehydroshikimate => Protocatechuate + H2O  (cytosol)
   Genes: CSUB8523_RS01160

5. shikimate dehydrogenase (SHK3Dr), EC 1.1.1.25
   3-Dehydroshikimate + H+ + NADPH <=> NADP+ + Shikimate  (cytosol)
   Genes: CSUB8523_RS02565

6. shikimate kinase (SHKK), EC 2.7.1.71
   ATP + Shikimate => ADP + H+ + Shikimate 5-phosphate  (cytosol)
   Genes: CSUB8523_RS02790

7. 3-phosphoshikimate 1-carboxyvinyltransferase (PSCVT), EC 2.5.1.19
   Phosphoenolpyruvate + Shikimate 5-phosphate <=> 5-O-(1-Carboxyvinyl)-3-phosphoshikimate + phosphate  (cytosol)
   Genes: CSUB8523_RS07410

8. chorismate synthase (CHORS), EC 4.2.3.5
   5-O-(1-Carboxyvinyl)-3-phosphoshikimate => chorismate + phosphate  (cytosol)
   Genes: CSUB8523_RS09010

9. chorismate mutase (CHORM), EC 5.4.99.5
   chorismate => Prephenate  (cytosol)
   Genes: CSUB8523_RS08215

10. L-arogenate:2-oxoglutarate aminotransferase (LARGNAT), EC 2.6.1.57
   L-Arogenate + Oxaloacetate <=> L-aspartate + Prephenate  (cytosol)
   Genes: CSUB8523_RS08210

11. prephenate dehydratase (PPNDH), EC 4.2.1.51
   H+ + Prephenate => CO2 + H2O + keto-phenylpyruvate  (cytosol)
   Genes: CSUB8523_RS08215

12. Phenylalanine Transaminase (PHETA1), EC 2.6.1.1, 2.6.1.42, 2.6.1.5, 2.6.1.57, 2.6.1.58, 2.6.1.9
   2-Oxoglutarate + L-phenylalanine <=> L-glutamate + keto-phenylpyruvate  (cytosol)
   Genes: CSUB8523_RS08210 and CSUB8523_RS08210